Organism: Niveomyces insectorum RCEF 264. Proteins placed by automatic annotation (unreviewed entries).

Other members. Genes: SPI_08194 (A0A162MFM9)

Pathway: S-adenosylmethioninamine biosynthesis (amine and polyamine biosynthesis) in Niveomyces insectorum RCEF 264.
